A KEGG organism pathway
Organism: Ammonifex degensii (Prokaryotes > Bacteria > Clostridia > Ammonifex)
Genes are placed on KEGG's reference pathway by orthology. The organism may not use every step.

## Reaction sequence 1 (genes listed for only part of it)
1) D-Ribulose 5-phosphate + Formaldehyde => D-arabino-Hex-3-ulose 6-phosphate. Reaction R05338. No gene is listed for this step.
2) D-arabino-Hex-3-ulose 6-phosphate => D-Fructose 6-phosphate. Reaction R05339. No gene is listed for this step.
3) D-Fructose 6-phosphate => D-Fructose 1,6-bisphosphate. ATP + D-Fructose 6-phosphate <=> ADP + D-Fructose 1,6-bisphosphate (R00756, EC 2.7.1.11). Catalysed by 6-phosphofructokinase 1: Adeg_0439; ATP-dependent phosphofructokinase / diphosphate-dependent phosphofructokinase: Adeg_1234.
4) D-Fructose 1,6-bisphosphate <=> D-Glyceraldehyde 3-phosphate. D-Fructose 1,6-bisphosphate <=> Glycerone phosphate + D-Glyceraldehyde 3-phosphate (R01068, EC 4.1.2.13). Catalysed by fructose 1,6-bisphosphate aldolase/phosphatase: Adeg_0665, Adeg_1859; fructose-bisphosphate aldolase, class II: Adeg_0056.

## Further reactions
  Glycine => L-Serine. 5,10-Methylenetetrahydrofolate + Glycine + H2O <=> Tetrahydrofolate + L-Serine (R00945, EC 2.1.2.1). Catalysed by glycine hydroxymethyltransferase: Adeg_0071.
  2-Phospho-D-glycerate <=> Phosphoenolpyruvate. 2-Phospho-D-glycerate <=> Phosphoenolpyruvate + H2O (R00658, EC 4.2.1.11). Catalysed by enolase 1/2/3: Adeg_1614.
  CO2 => Formylmethanofuran. Formylmethanofuran + 2 Oxidized ferredoxin + H2O <=> Methanofuran + 2 Reduced ferredoxin + CO2 + 2 H+ (R03015, EC 1.2.7.12). Catalysed by formylmethanofuran dehydrogenase subunit E: Adeg_1196.
  Coenzyme M 7-mercaptoheptanoylthreonine-phosphate heterodisulfide => Coenzyme B + Coenzyme M. Coenzyme B + Coenzyme M + 2 Oxidized ferredoxin <=> Coenzyme M 7-mercaptoheptanoylthreonine-phosphate heterodisulfide + 2 Reduced ferredoxin + 2 H+ (R11931, EC 1.8.7.3). Catalysed by heterodisulfide reductase subunit A2: Adeg_0342, Adeg_0909, Adeg_1001, Adeg_1333, Adeg_1425, Adeg_1885; heterodisulfide reductase subunit B2: Adeg_1334; heterodisulfide reductase subunit C2: Adeg_1335.
  Coenzyme M 7-mercaptoheptanoylthreonine-phosphate heterodisulfide => Coenzyme B + Coenzyme M. Coenzyme B + Coenzyme M + 2 Coenzyme F420 + 2 Reduced ferredoxin + 2 H+ <=> Coenzyme M 7-mercaptoheptanoylthreonine-phosphate heterodisulfide + 2 Reduced coenzyme F420 + 2 Oxidized ferredoxin (R11928, EC 1.8.98.4). Catalysed by heterodisulfide reductase subunit A2: Adeg_0342, Adeg_0909, Adeg_1001, Adeg_1333, Adeg_1425, Adeg_1885; heterodisulfide reductase subunit B2: Adeg_1334; heterodisulfide reductase subunit C2: Adeg_1335.
  Coenzyme M 7-mercaptoheptanoylthreonine-phosphate heterodisulfide => Coenzyme B + Coenzyme M. Coenzyme B + Coenzyme M + 2 Reduced ferredoxin + 2 H+ <=> Coenzyme M 7-mercaptoheptanoylthreonine-phosphate heterodisulfide + 2 Oxidized ferredoxin + 2 Hydrogen (R11943, EC 1.8.98.5). Catalysed by heterodisulfide reductase subunit A2: Adeg_0342, Adeg_0909, Adeg_1001, Adeg_1333, Adeg_1425, Adeg_1885; heterodisulfide reductase subunit B2: Adeg_1334; heterodisulfide reductase subunit C2: Adeg_1335.
  Coenzyme M 7-mercaptoheptanoylthreonine-phosphate heterodisulfide => Coenzyme B + Coenzyme M. Coenzyme B + Coenzyme M + 2 Reduced ferredoxin + 2 CO2 + 2 H+ <=> Coenzyme M 7-mercaptoheptanoylthreonine-phosphate heterodisulfide + 2 Oxidized ferredoxin + 2 Formate (R11944, EC 1.8.98.6). Catalysed by heterodisulfide reductase subunit A2: Adeg_0342, Adeg_0909, Adeg_1001, Adeg_1333, Adeg_1425, Adeg_1885; heterodisulfide reductase subunit B2: Adeg_1334; heterodisulfide reductase subunit C2: Adeg_1335.
  Acetyl-CoA => 5-Methyl-5,6,7,8-tetrahydromethanopterin. Acetyl-CoA + 5,6,7,8-Tetrahydromethanopterin <=> CoA + 5-Methyl-5,6,7,8-tetrahydromethanopterin + CO (R09096). Catalysed by acetyl-CoA decarbonylase/synthase, CODH/ACS complex subunit delta: Adeg_0340; acetyl-CoA decarbonylase/synthase, CODH/ACS complex subunit gamma: Adeg_0337.
  D-Fructose 1,6-bisphosphate => D-Fructose 6-phosphate. D-Fructose 1,6-bisphosphate + H2O <=> D-Fructose 6-phosphate + Orthophosphate (R00762, EC 3.1.3.11). Catalysed by fructose 1,6-bisphosphate aldolase/phosphatase: Adeg_0665, Adeg_1859.
  CO2 <=> CO. CO + H2O + 2 Oxidized ferredoxin <=> CO2 + 2 Reduced ferredoxin + 2 H+ (R07157, EC 1.2.7.4). Catalysed by anaerobic carbon-monoxide dehydrogenase catalytic subunit: Adeg_0335.
  CO => Acetyl-CoA. Acetyl-CoA + Tetrahydrosarcinapterin <=> CoA + 5-Methyl-H4SPT + CO (R10219). Catalysed by acetyl-CoA decarbonylase/synthase, CODH/ACS complex subunit delta: Adeg_0340; acetyl-CoA decarbonylase/synthase, CODH/ACS complex subunit gamma: Adeg_0337.
  L-Serine => 5,10-Methylenetetrahydromethanopterin. L-Serine + 5,6,7,8-Tetrahydromethanopterin <=> 5,10-Methylenetetrahydromethanopterin + Glycine + H2O (R09099, EC 2.1.2.1). Catalysed by glycine hydroxymethyltransferase: Adeg_0071.
  CO2 => Formate. Formate + NADP+ <=> CO2 + NADPH + H+ (R00134, EC 1.17.1.10). Catalysed by formate dehydrogenase (NADP+) alpha subunit: Adeg_0156, Adeg_0334.
  Formate => CO2. Formate + NAD+ <=> H+ + CO2 + NADH (R00519, EC 1.17.1.9). Catalysed by formate dehydrogenase major subunit: Adeg_0282, Adeg_0283; formate dehydrogenase iron-sulfur subunit: Adeg_0284, Adeg_0291, Adeg_1199; formate dehydrogenase subunit gamma: Adeg_1427.
  Formylmethanofuran => Formate. Formylmethanofuran + H2O <=> Formate + Methanofuran (R08060, EC 1.2.7.12). Catalysed by formylmethanofuran dehydrogenase subunit E: Adeg_1196.

The pathway described above: Methane metabolism - Ammonifex degensii
KEGG pathway adg00680
Class: Metabolism > Energy metabolism
